Organism: Physcomitrium patens
Source: MapMan bin assignment (PLAZA 5.0)

Genes assigned to this bin (1):
- LOC112285369 (uncharacterized LOC112285369)

MapMan bin: Protein biosynthesis > organelle machinery > mitochondrial ribosome > small ribosomal subunit proteome > component mtRPS5
Identifier: 17.7.1.2.4
Parent bin: Protein biosynthesis > organelle machinery > mitochondrial ribosome > small ribosomal subunit proteome
